Secondary metabolism > phenolics > flavonoid biosynthesis > polyketide/acetate pathway > 3-ketoacyl-CoA thiolase (KAT)
Lotus japonicus, MapMan bin assignment (PLAZA 5.0)

Identifier: 9.2.2.1.3
Parent bin: Secondary metabolism > phenolics > flavonoid biosynthesis > polyketide/acetate pathway

Genes assigned to this bin (2):
- Lj3g0015738
- Lj6g0008583
